Retinol metabolism in Oncorhynchus mykiss

Class: Cofactor metabolism. Proteins placed by automatic annotation (unreviewed entries).

Member: NADP-retinol dehydrogenase (EC 1.1.1.300). Genes: LOC110536524 (A0A8C7SG89), ENSOMYG00000043563.2 (A0A8C7UAS8), LOC110490881 (A0A8K9WS84)
  all-trans-retinol + NADP(+) = all-trans-retinal + NADPH + H(+) [RHEA:25033]
Other members. Genes: LOC110536524 (A0A8K9X0Q7)
